# Notch2
Organism: Rattus norvegicus
Protein name: Neurogenic locus notch homolog protein 2

Ligands in cell-cell communication lists:
App (Amyloid-beta precursor protein): listed by ConnectomeDB2025; inferred from the human pair; PMID 16118793
Cntn1 (Contactin-1): listed by ConnectomeDB2025; inferred from the human pair; PMID 14567914
Dll1 (Delta-like protein 1): listed by ConnectomeDB2025; inferred from the human pair; PMID 10958687, 30289388, 32820046
Dll4 (Delta-like protein 4): listed by ConnectomeDB2025; inferred from the human pair; PMID 30289388, 32820046
Egfl7 (Epidermal growth factor-like protein 7): listed by ConnectomeDB2025; inferred from the human pair; PMID 19503073
Jag1 (Protein jagged-1): listed by ConnectomeDB2025; inferred from the human pair; PMID 10551863, 10958687, 32820046
Jag2 (Protein jagged-2 (Fragment)): listed by ConnectomeDB2025; inferred from the human pair; PMID 10958687, 32820046
Mdk (Midkine): listed by ConnectomeDB2025; inferred from the human pair; PMID 18469519
Mfap5: listed by ConnectomeDB2025; inferred from the human pair; PMID 32293074
Mfng: listed by ConnectomeDB2025; inferred from the human pair; PMID 11346656